Pathway: Nitrotoluene degradation - Acinetobacter piscicola
KEGG pathway apis00633
Organism: Acinetobacter piscicola (Prokaryotes > Bacteria > other Gammaproteobacteria > Acinetobacter)
The steps and any description are KEGG's general ones. This genome's genes are matched to them by orthology.
Only part of this genome's gene assignments is listed here.
Class: Metabolism > Xenobiotics biodegradation and metabolism

Reactions:
- Trinitrotoluene => 4-Hydroxylamino-2,6-dinitrotoluene. Trinitrotoluene + 2 NADPH + 2 H+ <=> 4-Hydroxylamino-2,6-dinitrotoluene + 2 NADP+ + H2O (R08014, EC 1.-.-.-). Catalysed by nitroreductase / dihydropteridine reductase: nfsB (ACDW34_07750).
- Trinitrotoluene => 4-Hydroxylamino-2,6-dinitrotoluene. Trinitrotoluene + 2 NADH + 2 H+ <=> 4-Hydroxylamino-2,6-dinitrotoluene + 2 NAD+ + H2O (R08017, EC 1.-.-.-). Catalysed by nitroreductase / dihydropteridine reductase: nfsB.
- Trinitrotoluene => 2-Hydroxylamino-4,6-dinitrotoluene. Trinitrotoluene + 2 NADH + 2 H+ <=> 2-Hydroxylamino-4,6-dinitrotoluene + 2 NAD+ + H2O (R08042, EC 1.-.-.-). Catalysed by nitroreductase / dihydropteridine reductase: nfsB.
